Carbapenem biosynthesis - Parolsenella catena
KEGG pathway pcat00332
Organism: Parolsenella catena (Prokaryotes > Bacteria > Actinomycetota > Parolsenella)
The steps and any description are KEGG's general ones. This genome's genes are matched to them by orthology.
Class: Metabolism > Biosynthesis of other secondary metabolites

## Reactions
L-Glutamate => L-Glutamyl 5-phosphate. ATP + L-Glutamate <=> ADP + L-Glutamyl 5-phosphate (R00239, EC 2.7.2.11). Catalysed by glutamate 5-kinase: proB (Pcatena_08510).
L-Glutamyl 5-phosphate => L-Glutamate 5-semialdehyde. L-Glutamate 5-semialdehyde + Orthophosphate + NADP+ <=> L-Glutamyl 5-phosphate + NADPH + H+ (R03313, EC 1.2.1.41). Catalysed by glutamate-5-semialdehyde dehydrogenase: proA (Pcatena_08500).
